A KEGG organism pathway
Organism: Yoonia vestfoldensis (Prokaryotes > Bacteria > Alphaproteobacteria > Yoonia)
Derived from the reference map by orthology, which does not show that the pathway is active here.

Reaction sequence 1
Step 1: Pyruvate + Thiamin diphosphate => 2-(alpha-Hydroxyethyl)thiamine diphosphate. Pyruvate + Thiamin diphosphate <=> 2-(alpha-Hydroxyethyl)thiamine diphosphate + CO2 (R00014, EC 1.2.4.1). Catalysed by pyruvate dehydrogenase E1 component subunit alpha: acoA (LOKVESSMR4R_01693); pyruvate dehydrogenase E1 component subunit beta: bfmBAB (LOKVESSMR4R_01694).
Step 2: 2-(alpha-Hydroxyethyl)thiamine diphosphate + Enzyme N6-(lipoyl)lysine <=> [Dihydrolipoyllysine-residue acetyltransferase] S-acetyldihydrolipoyllysine + Thiamin diphosphate (R03270, EC 1.2.4.1). Catalysed by pyruvate dehydrogenase E1 component subunit alpha: acoA; pyruvate dehydrogenase E1 component subunit beta: bfmBAB.
Step 3: [Dihydrolipoyllysine-residue acetyltransferase] S-acetyldihydrolipoyllysine => Acetyl-CoA + Enzyme N6-(dihydrolipoyl)lysine. Acetyl-CoA + Enzyme N6-(dihydrolipoyl)lysine <=> CoA + [Dihydrolipoyllysine-residue acetyltransferase] S-acetyldihydrolipoyllysine (R02569, EC 2.3.1.12). Catalysed by pyruvate dehydrogenase E2 component (dihydrolipoyllysine-residue acetyltransferase): pdhC (LOKVESSMR4R_01695).
- Alternative to steps 1-3: Pyruvate => Acetyl-CoA. Pyruvate + CoA + NAD+ <=> Acetyl-CoA + CO2 + NADH + H+ (R00209, EC 1.2.1.104). Catalysed by pyruvate dehydrogenase E1 component subunit alpha: acoA; pyruvate dehydrogenase E1 component subunit beta: bfmBAB; dihydrolipoyl dehydrogenase: lpd (LOKVESSMR4R_01211), lpd3 (LOKVESSMR4R_02812); pyruvate dehydrogenase E2 component (dihydrolipoyllysine-residue acetyltransferase): pdhC.
Step 4: Enzyme N6-(dihydrolipoyl)lysine <=> Enzyme N6-(lipoyl)lysine. Enzyme N6-(dihydrolipoyl)lysine + NAD+ <=> Enzyme N6-(lipoyl)lysine + NADH + H+ (R07618, EC 1.8.1.4). Catalysed by dihydrolipoyl dehydrogenase: lpd, lpd3.

Reaction sequence 2
Step 1: Octanoyl-[acp] => [Lipoyl-carrier protein E2]-N6-octanoyl-L-lysine. Octanoyl-[acp] + Lipoyl-carrier protein E2 <=> [Lipoyl-carrier protein E2]-N6-octanoyl-L-lysine + Acyl-carrier protein (R12427, EC 2.3.1.181). Catalysed by lipoyl(octanoyl) transferase: lipB (LOKVESSMR4R_01054).
Step 2: [Lipoyl-carrier protein E2]-N6-octanoyl-L-lysine => Enzyme N6-(dihydrolipoyl)lysine. [Lipoyl-carrier protein E2]-N6-octanoyl-L-lysine + [Fe-S] cluster scaffold protein carrying a [4Fe-4S]2+ cluster + 2 S-Adenosyl-L-methionine + 2 Reduced [2Fe-2S] ferredoxin + 8 H+ <=> Enzyme N6-(dihydrolipoyl)lysine + [Fe-S] cluster scaffold protein + 2 Hydrogen sulfide + 4 Fe2+ + 2 L-Methionine + 2 5'-Deoxyadenosine + 2 Oxidized [2Fe-2S] ferredoxin (R12423, EC 2.8.1.8). Catalysed by lipoyl synthase: lipA (LOKVESSMR4R_01535).
Step 3: From the substrate of step 1: Octanoyl-[acp] => [Glycine cleavage system H]-N6-octanoyl-L-lysine. Octanoyl-[acp] + Glycine cleavage system H <=> [Glycine cleavage system H]-N6-octanoyl-L-lysine + Acyl-carrier protein (R12428, EC 2.3.1.181). Catalysed by lipoyl(octanoyl) transferase: lipB.
Step 4: [Glycine cleavage system H]-N6-octanoyl-L-lysine => Dihydrolipoylprotein. [Glycine cleavage system H]-N6-octanoyl-L-lysine + [Fe-S] cluster scaffold protein carrying a [4Fe-4S]2+ cluster + 2 S-Adenosyl-L-methionine + 2 Reduced [2Fe-2S] ferredoxin + 8 H+ <=> Dihydrolipoylprotein + [Fe-S] cluster scaffold protein + 2 Hydrogen sulfide + 4 Fe2+ + 2 L-Methionine + 2 5'-Deoxyadenosine + 2 Oxidized [2Fe-2S] ferredoxin (R12424, EC 2.8.1.8). Catalysed by lipoyl synthase: lipA.

Further reactions
- Dihydrolipoylprotein <=> Lipoylprotein. Dihydrolipoylprotein + NAD+ <=> Lipoylprotein + NADH + H+ (R03815, EC 1.8.1.4). Catalysed by dihydrolipoyl dehydrogenase: lpd, lpd3.
- 2-Oxoglutarate + Thiamin diphosphate => 3-Carboxy-1-hydroxypropyl-ThPP. 2-Oxoglutarate + Thiamin diphosphate <=> 3-Carboxy-1-hydroxypropyl-ThPP + CO2 (R00621, EC 1.2.4.2). Catalysed by 2-oxoglutarate dehydrogenase E1 component: sucA (LOKVESSMR4R_02809).
- 3-Carboxy-1-hydroxypropyl-ThPP + Enzyme N6-(lipoyl)lysine <=> [Dihydrolipoyllysine-residue succinyltransferase] S-succinyldihydrolipoyllysine + Thiamin diphosphate (R03316, EC 1.2.4.2). Catalysed by 2-oxoglutarate dehydrogenase E1 component: sucA.
- [Dihydrolipoyllysine-residue succinyltransferase] S-glutaryldihydrolipoyllysine => Enzyme N6-(dihydrolipoyl)lysine + Glutaryl-CoA. Glutaryl-CoA + Enzyme N6-(dihydrolipoyl)lysine <=> CoA + [Dihydrolipoyllysine-residue succinyltransferase] S-glutaryldihydrolipoyllysine (R02571, EC 2.3.1.61). Catalysed by 2-oxoglutarate dehydrogenase E2 component (dihydrolipoamide succinyltransferase): sucB (LOKVESSMR4R_02810).
- [Dihydrolipoyllysine-residue succinyltransferase] S-succinyldihydrolipoyllysine => Succinyl-CoA + Enzyme N6-(dihydrolipoyl)lysine. Succinyl-CoA + Enzyme N6-(dihydrolipoyl)lysine <=> CoA + [Dihydrolipoyllysine-residue succinyltransferase] S-succinyldihydrolipoyllysine (R02570, EC 2.3.1.61). Catalysed by 2-oxoglutarate dehydrogenase E2 component (dihydrolipoamide succinyltransferase): sucB.

This pathway is Lipoic acid metabolism - Yoonia vestfoldensis.
KEGG pathway lvs00785
Class: Metabolism > Metabolism of cofactors and vitamins

Modules complete in this genome
- Pyruvate oxidation, pyruvate => acetyl-CoA (M00307)
- Lipoic acid biosynthesis, plants and bacteria, octanoyl-ACP => dihydrolipoyl-E2/H (M00881)
